Protein translocation > endoplasmic reticulum > co-translational insertion system > SRP (signal recognition particle) complex > component SRP14
Petunia axillaris, MapMan bin assignment (PLAZA 5.0)

Identifier: 23.3.1.1.4
Parent bin: Protein translocation > endoplasmic reticulum > co-translational insertion system > SRP (signal recognition particle) complex

Genes assigned to this bin (1):
- Peaxi162Scf00180g00117
